Organism: Saccharum spontaneum
Source: MapMan bin assignment (PLAZA 5.0)

Genes assigned to this bin (3):
- Sspon.04G0010030-2B
- Sspon.04G0010030-3C
- Sspon.04G0010030-4D

MapMan bin: Protein homeostasis > ubiquitin-proteasome system > ubiquitin-fold protein conjugation > Cullin-based ubiquitylation complexes > CUL3-BTB E3 ubiquitin ligase complexes > BTB/POZ substrate adaptor activities > substate adaptor (NPH3)
Identifier: 19.2.2.8.2.2.1
Parent bin: Protein homeostasis > ubiquitin-proteasome system > ubiquitin-fold protein conjugation > Cullin-based ubiquitylation complexes > CUL3-BTB E3 ubiquitin ligase complexes > BTB/POZ substrate adaptor activities
